MapMan bin: Protein homeostasis > proteolysis > serine-type peptidase activities > mitochondrion Clp-type protease complex > chaperone component ClpX
Species: Lactuca sativa
Database: MapMan bin assignment (PLAZA 5.0)
Identifier: 19.4.2.8.2
Parent bin: Protein homeostasis > proteolysis > serine-type peptidase activities > mitochondrion Clp-type protease complex

Genes assigned to this bin (7):
- Lsat_1_v5_gn_1_24881
- Lsat_1_v5_gn_2_136101
- Lsat_1_v5_gn_3_139440
- Lsat_1_v5_gn_4_132220
- Lsat_1_v5_gn_4_94700
- Lsat_1_v5_gn_8_5201
- Lsat_1_v5_gn_9_124900
